Organism: Boudabousia liubingyangii. Proteins placed by automatic annotation (unreviewed entries).

Sub-pathway: dUMP from dCTP
Step 1 of 1: dCTP deaminase (dUMP-forming) (EC 3.5.4.30). Genes: dcd (BSR29_01430, A0A1Q5PQX6)
  dCTP + 2 H2O = dUMP + NH4(+) + diphosphate [RHEA:19205]

Pathway: dUMP biosynthesis (pyrimidine metabolism) in Boudabousia liubingyangii.
